# Amino acid metabolism > biosynthesis > aspartate family > aspartate-derived amino acids > isoleucine > acetolactate synthase complex > catalytic subunit

Organism: Cucumis sativus L.
Source: MapMan bin assignment (PLAZA 5.0)

Genes assigned to this bin (1):
- CsaV3_1G000560

Identifier: 4.1.2.2.8.3.1
Parent bin: Amino acid metabolism > biosynthesis > aspartate family > aspartate-derived amino acids > isoleucine > acetolactate synthase complex
